Organism: Ciconia maguari. Proteins placed by automatic annotation (unreviewed entries).

Sub-pathway: protein N(6)-(lipoyl)lysine from lipoate
Step 2 of 2: lipoyl amidotransferase (EC 2.3.1.200). Genes: Lipt1 (CICMAG_R09706, A0A7L0B1V9)
  N(6)-[(R)-lipoyl]-L-lysyl-[glycine-cleavage complex H protein] + L-lysyl-[lipoyl-carrier protein] = L-lysyl-[glycine-cleavage complex H protein] + N(6)-[(R)-lipoyl]-L-lysyl-[lipoyl-carrier protein] [RHEA:16413]
  (R)-lipoyl-5'-AMP + L-lysyl-[lipoyl-carrier protein] = N(6)-[(R)-lipoyl]-L-lysyl-[lipoyl-carrier protein] + AMP + 2 H(+) [RHEA:20473]

Pathway: protein lipoylation via exogenous pathway (protein modification) in Ciconia maguari.
